Organism: Ceratophyllum demersum
Source: MapMan bin assignment (PLAZA 5.0)

Genes assigned to this bin (2):
- CDE04G3097
- CDE06G0494

MapMan bin: External stimuli response > salinity > SOS (Salt Overly Sensitive) signalling pathway > pyridoxal kinase (SOS4/SNO1)
Identifier: 26.6.1.3
Parent bin: External stimuli response > salinity > SOS (Salt Overly Sensitive) signalling pathway
